Organism: Inquilinus limosus. Proteins placed by automatic annotation (unreviewed entries).

Member: L-erythrulose-1-phosphate isomerase (EC 5.3.1.33). Genes: tpiA (BWR60_21975, A0A211ZIB6)
  L-erythrulose 1-phosphate = D-erythrulose 4-phosphate [RHEA:49588]

Pathway: erythritol degradation (carbohydrate metabolism) in Inquilinus limosus.
